Phospholipid biosynthesis in Youhaiella tibetensis fig4

Genome GCF_008000755.1 (Alphaproteobacteria); 5 of 8 orthologous groups present.

- PlsC, 1-acyl-sn-glycerol-3-phosphate acyltransferase (COG0204; EC 2.3.1.51): FNA67_RS20260 (WP_147657933.1, 269 aa), FNA67_RS21515 (WP_147658073.1, 266 aa)
- CdsA, CDP-diglyceride synthetase (COG0575; EC 2.7.7.41): FNA67_RS10065 (WP_170267283.1, 261 aa)
- Cls, Phosphatidylserine/phosphatidylglycerophosphate/cardiolipin synthase (COG1502; EC 2.7.8.8): FNA67_RS11715 (WP_147656147.1, 481 aa), FNA67_RS15445 (WP_147656764.1, 477 aa)
- PgsA, Phosphatidylglycerophosphate synthase (COG0558; EC 2.7.8.5): FNA67_RS15935 (WP_147658219.1, 185 aa)
- PgpB, Membrane-associated phospholipid phosphatase (COG0671; EC 3.1.3.27): FNA67_RS11755 (WP_147656152.1, 251 aa), FNA67_RS12725 (WP_147658197.1, 230 aa)
Not found in this genome: PlsB (COG2937), Psd (COG0688), PgpA (COG1267)
